One subsystem of AGORA2 Staphylococcus xylosus DMB3 Bh1, a genome-scale metabolic model of Staphylococcus xylosus DMB3 Bh1, version 2.01: 10 reactions and 8 genes.

1. Lysine biosynthesis AAA pathway 2/AcetylCoA to Lysine
   N2-Acetyl-L-aminoadipyl-delta-phosphate + NADPH => N2-Acetyl-L-aminoadipate semialdehyde + NADP+ + phosphate  (cytosol)
   Genes: g.245259.CDS.1090

2. Acetyl-L,L-diaminopimelate aminotransferase, EC 2.6.1.-
   2-Oxoglutarate + N6-Acetyl-LL-2,6-diaminoheptanedioate <=> N Acetyl L 2 amino 6 oxopimelate + L-glutamate  (cytosol)
   Genes: g.245259.CDS.1158

3. succinyldiaminopimelate transaminase, EC 2.6.1.17
   2-Oxoglutarate + N-Succinyl-LL-2,6-diaminoheptanedioate <=> L-glutamate + N-Succinyl-2-L-amino-6-oxoheptanedioate  (cytosol)
   Genes: g.245259.CDS.854

4. N-acetyl-L,L-diaminopimelate deacetylase irreversible
   H2O + N6-Acetyl-LL-2,6-diaminoheptanedioate => LL-2,6-Diaminoheptanedioate + Acetate  (cytosol)
   Genes: g.245259.CDS.1519 or g.245259.CDS.2431

5. diaminopimelate epimerase, EC 5.1.1.7
   LL-2,6-Diaminoheptanedioate <=> meso-2,6-Diaminoheptanedioate  (cytosol)
   Genes: g.245259.CDS.1411

6. diaminopimelate decarboxylase, EC 4.1.1.20
   meso-2,6-Diaminoheptanedioate + H+ => CO2 + L-lysine  (cytosol)
   Genes: g.245259.CDS.1176

7. lysine decarboxylase, EC 4.1.1.18
   H+ + L-lysine => 1,5-Diaminopentane + CO2  (cytosol)
   Genes: g.245259.CDS.2503

8. dihydrodipicolinate synthase, EC 4.3.3.7
   L-Aspartate 4-semialdehyde + Pyruvate => 2,3-Dihydrodipicolinate + 2 H2O + H+  (cytosol)

9. dihydrodipicolinate reductase (NADPH), EC 1.3.1.26
   2,3-Dihydrodipicolinate + H+ + NADPH => NADP+ + 2,3,4,5-Tetrahydrodipicolinate  (cytosol)

10. L-2-Amino-6-oxopimelate conversion to 2,3,4,5-Tetrahydrodipicolinate (spontaneous)
   L-2-Amino-6-oxopimelate => H2O + H+ + 2,3,4,5-Tetrahydrodipicolinate  (cytosol)

Genes: g.245259.CDS.1090, g.245259.CDS.1158, g.245259.CDS.1519, g.245259.CDS.2431, g.245259.CDS.1176, g.245259.CDS.1411, g.245259.CDS.2503, g.245259.CDS.854

Subsystem: Lysine metabolism